# Propanoate metabolism - Moorella thermoacetica ATCC 39073
KEGG pathway mta00640
Organism: Moorella thermoacetica ATCC 39073 (Prokaryotes > Bacteria > Clostridia > Neomoorella)
Genes are placed on KEGG's reference pathway by orthology. The organism may not use every step.
Class: Metabolism > Carbohydrate metabolism

## Reactions
Oxaloacetate + Propanoyl-CoA <=> 2-Methylcitrate. 2-Methylcitrate + CoA <=> Propanoyl-CoA + Oxaloacetate + H2O (R00931, EC 2.3.3.5). Catalysed by 2-methylcitrate synthase: Moth_1122.
(Z)-But-2-ene-1,2,3-tricarboxylate <=> (2S,3R)-3-Hydroxybutane-1,2,3-tricarboxylate. (2S,3R)-3-Hydroxybutane-1,2,3-tricarboxylate <=> (Z)-But-2-ene-1,2,3-tricarboxylate + H2O (R04425, EC 4.2.1.99). Catalysed by aconitate hydratase A / 2-methylisocitrate dehydratase: Moth_1882.
Propanoyl-CoA <=> Propionyladenylate. Propionyladenylate + CoA <=> AMP + Propanoyl-CoA (R00926, EC 6.2.1.1). Catalysed by acetyl-CoA synthetase: Moth_2170.
Propionyladenylate <=> Propanoate. ATP + Propanoate <=> Diphosphate + Propionyladenylate (R01354, EC 6.2.1.1). Catalysed by acetyl-CoA synthetase: Moth_2170.
Propanoate <=> Propanoyl-CoA. ATP + Propanoate + CoA <=> ADP + Orthophosphate + Propanoyl-CoA (R00920, EC 6.2.1.13). Catalysed by acetate---CoA ligase (ADP-forming): Moth_0380.
Propanoyl-CoA => 2-Oxobutanoate. 2 Oxidized ferredoxin + 2-Oxobutanoate + CoA <=> 2 Reduced ferredoxin + Propanoyl-CoA + CO2 + 2 H+ (R01199, EC 1.2.7.1). Catalysed by pyruvate ferredoxin oxidoreductase alpha subunit: Moth_0378, Moth_1922; pyruvate ferredoxin oxidoreductase beta subunit: Moth_0379, Moth_1921; pyruvate ferredoxin oxidoreductase delta subunit: Moth_0377, Moth_1923; pyruvate ferredoxin oxidoreductase gamma subunit: Moth_0376, Moth_1924.
Propanoyl phosphate <=> Propanoyl-CoA. Propanoyl-CoA + Orthophosphate <=> Propanoyl phosphate + CoA (R00921, EC 2.3.1.8). Catalysed by putative phosphotransacetylase: Moth_0864, Moth_1181.
Enzyme N6-(dihydrolipoyl)lysine => Enzyme N6-(lipoyl)lysine. Enzyme N6-(dihydrolipoyl)lysine + NAD+ <=> Enzyme N6-(lipoyl)lysine + NADH + H+ (R07618, EC 1.8.1.4). Catalysed by dihydrolipoyl dehydrogenase: Moth_1763.
Propanoate <=> Propanoyl-CoA. Acetyl-CoA + Propanoate <=> Acetate + Propanoyl-CoA (R00928, EC 2.8.3.1). Catalysed by propionate CoA-transferase: Moth_1259.
Propanoate <=> Propanoyl phosphate. ATP + Propanoate <=> ADP + Propanoyl phosphate (R01353, EC 2.7.2.1). Catalysed by acetate kinase: Moth_0940.
Acetyl-CoA => Malonyl-CoA. ATP + Acetyl-CoA + HCO3- <=> ADP + Orthophosphate + Malonyl-CoA (R00742, EC 6.4.1.2). Catalysed by acetyl-CoA carboxylase, biotin carboxylase subunit: Moth_1524.
Succinate <=> Succinyl-CoA. ATP + Succinate + CoA <=> ADP + Orthophosphate + Succinyl-CoA (R00405, EC 6.2.1.5). Catalysed by succinyl-CoA synthetase alpha subunit: Moth_0399; succinyl-CoA synthetase beta subunit: Moth_0397.
2-Hydroxybutanoic acid <=> 2-Oxobutanoate. 2-Hydroxybutanoic acid + NAD+ <=> 2-Oxobutanoate + NADH + H+ (R01000, EC 1.1.1.27). Catalysed by L-lactate dehydrogenase: Moth_1826.
Glycerone phosphate => Methylglyoxal. Glycerone phosphate <=> Methylglyoxal + Orthophosphate (R01016, EC 4.2.3.3). Catalysed by methylglyoxal synthase: Moth_1275.
Hydroxyacetone => Propane-1,2-diol. Propane-1,2-diol + NAD+ <=> Hydroxyacetone + NADH + H+ (R10717, EC 1.1.1.6). Catalysed by glycerol dehydrogenase: Moth_0464.
(S)-Lactaldehyde <=> Methylglyoxal. (S)-Lactaldehyde + NAD+ <=> Methylglyoxal + NADH + H+ (R10715, EC 1.1.1.6). Catalysed by glycerol dehydrogenase: Moth_0464.
(S)-Lactate <=> Lactoyl-CoA. Lactoyl-CoA + Propanoate <=> (S)-Lactate + Propanoyl-CoA (R01449, EC 2.8.3.1). Catalysed by propionate CoA-transferase: Moth_1259.

## Compounds on the reference map, across all species
Acetyl-CoA; Oxaloacetate; Succinate; Thiamin diphosphate; Malonyl-CoA; Succinyl-CoA; beta-Alanine; Propanoyl-CoA; 2-Oxobutanoate; Glycerone phosphate; Propanoate; (S)-Lactate; 3-Oxopropanoate; (S)-Lactaldehyde; Propanal; Acrylic acid; Methylglyoxal; Propane-1,2-diol; (S)-Methylmalonyl-CoA; Propynoate; Lactoyl-CoA; Propenoyl-CoA; 3-Hydroxypropanoate; (R)-Methylmalonyl-CoA; Methylmalonate; 2-Methylcitrate; beta-Alanyl-CoA; Propanoyl phosphate; (Z)-But-2-ene-1,2,3-tricarboxylate; (2S,3R)-3-Hydroxybutane-1,2,3-tricarboxylate; Hydroxyacetone; 3-Hydroxypropionyl-CoA; Propane-1-ol; Propionyladenylate; 2-Hydroxybutanoic acid; 3-Oxopropionyl-CoA; (S)-Methylmalonate semialdehyde; Enzyme N6-(lipoyl)lysine; Enzyme N6-(dihydrolipoyl)lysine; 2-(alpha-Hydroxypropyl)thiamine diphosphate; Enzyme N6-(S-propyldihydrolipoyl)lysine; 2-Methyl-trans-aconitate

## Related pathways
Glycolysis / Gluconeogenesis; Citrate cycle (TCA cycle); Glycine, serine and threonine metabolism; Cysteine and methionine metabolism; Valine, leucine and isoleucine degradation; beta-Alanine metabolism; Pyruvate metabolism; C5-Branched dibasic acid metabolism; Pantothenate and CoA biosynthesis
